DTTP biosynthesis in Chryseobacterium taichungense

Class: Pyrimidine metabolism. Proteins placed by automatic annotation (unreviewed entries).

Member: thymidylate synthase (EC 2.1.1.45). Genes: thyA (SAMN05421856_10183, A0A1H7VKM2)
  dUMP + (6R)-5,10-methylene-5,6,7,8-tetrahydrofolate = 7,8-dihydrofolate + dTMP [RHEA:12104]
